Pathway: Thiamine metabolism - Candidatus Blochmanniella camponoti
KEGG pathway bhb00730
Organism: Candidatus Blochmanniella camponoti (Prokaryotes > Bacteria > Enterobacteria > Blochmanniella)
Genes are placed on KEGG's reference pathway by orthology. The organism may not use every step.
Class: Metabolism > Metabolism of cofactors and vitamins

Reactions:
Adenylyl-[sulfur-carrier protein] => Thiocarboxy-[sulfur-carrier protein]. [Enzyme]-S-sulfanylcysteine + Adenylyl-[sulfur-carrier protein] + Reduced acceptor <=> AMP + Thiocarboxy-[sulfur-carrier protein] + [Enzyme]-cysteine + Acceptor (R07461, EC 2.8.1.4). Catalysed by tRNA uracil 4-sulfurtransferase: thiI (M9394_02810).
Thiamin diphosphate => Thiamin triphosphate. Thiamin diphosphate + ADP <=> Thiamin triphosphate + AMP (R11319, EC 2.7.4.3). Catalysed by adenylate kinase: adk (M9394_03135).
D-Glyceraldehyde 3-phosphate + Pyruvate => 1-Deoxy-D-xylulose 5-phosphate. Pyruvate + D-Glyceraldehyde 3-phosphate <=> 1-Deoxy-D-xylulose 5-phosphate + CO2 (R05636, EC 2.2.1.7). Catalysed by 1-deoxy-D-xylulose-5-phosphate synthase: dxs (M9394_02800).
